CTP biosynthesis via salvage pathway in Rhinocladiella mackenziei CBS 650.93

Class: Pyrimidine metabolism. Proteins placed by automatic annotation (unreviewed entries).

Sub-pathway: CTP from cytidine
Step 1 of 3: uridine/cytidine kinase (EC 2.7.1.48). Genes: Z518_05143 (A0A0D2IM91)
  cytidine + ATP = CMP + ADP + H(+) [RHEA:24674]
  uridine + ATP = UMP + ADP + H(+) [RHEA:16825]
